# Biotin metabolism - Tessaracoccus aquimaris
KEGG pathway tes00780
Organism: Tessaracoccus aquimaris (Prokaryotes > Bacteria > Actinomycetota > Tessaracoccus)
Projected from a reference pathway through KEGG orthologs, so not all of it need apply to this organism.
Class: Metabolism > Metabolism of cofactors and vitamins

Reactions
* Malonyl-[acp] methyl ester => 3-Ketoglutaryl-[acp] methyl ester. Malonyl-[acp] methyl ester + Malonyl-[acyl-carrier protein] <=> 3-Ketoglutaryl-[acp] methyl ester + CO2 + Acyl-carrier protein (R10115, EC 2.3.1.179). Catalysed by 3-oxoacyl-[acyl-carrier-protein] synthase II: BW730_04735.
* 3-Ketoglutaryl-[acp] methyl ester => 3-Hydroxyglutaryl-[acp] methyl ester. 3-Ketoglutaryl-[acp] methyl ester + NADPH + H+ <=> 3-Hydroxyglutaryl-[acp] methyl ester + NADP+ (R10116, EC 1.1.1.100). Catalysed by 3-oxoacyl-[acyl-carrier protein] reductase: BW730_00370, BW730_03540, BW730_10000.
* Glutaryl-[acp] methyl ester => 3-Ketopimeloyl-[acp] methyl ester. Glutaryl-[acp] methyl ester + Malonyl-[acyl-carrier protein] <=> 3-Ketopimeloyl-[acp] methyl ester + CO2 + Acyl-carrier protein (R10119, EC 2.3.1.179). Catalysed by 3-oxoacyl-[acyl-carrier-protein] synthase II: BW730_04735.
* 3-Ketopimeloyl-[acp] methyl ester => 3-Hydroxypimeloyl-[acp] methyl ester. 3-Ketopimeloyl-[acp] methyl ester + NADPH + H+ <=> 3-Hydroxypimeloyl-[acp] methyl ester + NADP+ (R10120, EC 1.1.1.100). Catalysed by 3-oxoacyl-[acyl-carrier protein] reductase: BW730_00370, BW730_03540, BW730_10000.
* Biotin => Biotinyl-5'-AMP. ATP + Biotin <=> Diphosphate + Biotinyl-5'-AMP (R01074, EC 6.3.4.15). Catalysed by BirA family transcriptional regulator, biotin operon repressor / biotin---[acetyl-CoA-carboxylase] ligase: BW730_09460.
* Biotinyl-5'-AMP => Holo-[carboxylase]. Biotinyl-5'-AMP + Apo-[carboxylase] <=> AMP + Holo-[carboxylase] (R05145, EC 6.3.4.15). Catalysed by BirA family transcriptional regulator, biotin operon repressor / biotin---[acetyl-CoA-carboxylase] ligase: BW730_09460.
